Nitrogen metabolism in Frankia elaeagni BMG5 12
Subsystem of EMBL GEMs Frankia elaeagni BMG5 12, a genome-scale metabolic model of Frankia elaeagni BMG5 12. It holds 11 reactions and 10 genes.
The model file names no subsystems; reactions are grouped by the subsystem or pathway that their identifiers have in BiGG, VMH, KEGG or MetaCyc, so a group may be only a fragment of its pathway.

1. Agmatine deaminase (AGMDA), EC 3.5.3.12
   Agmatine + H2O → H+ + Ammonium + N-Carbamoylputrescine  (cytosol)

2. N-carbamoylputrescine amidohydrolase (CBPAH)
   2 H+ + 2 H2O + N-Carbamoylputrescine → Bicarbonate + Ammonium + Putrescine  (cytosol)
   Genes: WP_018636090.1

3. Allantoinase (ALLTN), EC 3.5.2.5
   Allantoin + H2O → Allantoate + H+  (cytosol)
   Genes: WP_018637251.1 or WP_018639686.1

4. Carboxylic acid dissociation (H2CO3D)
   CO2 + H2O ⇌ Carbonic acid  (cytosol)
   Genes: WP_018634887.1 or WP_018639970.1

5. Nitric oxide dioxygenase (NODOx), EC 1.14.12.17
   NADH + 2 Nitric oxide + 2 O2 → H+ + NAD+ + 2 Nitrate  (cytosol)
   Genes: WP_018639058.1

6. Ferredoxin-nitrate reductase (NAR_syn), EC 1.7.7.2
   2 H+ + Nitrate + 2 Reduced ferredoxin → H2O + Nitrite + 2 Oxidized ferredoxin  (cytosol)
   Genes: WP_018636008.1

7. Nitrite reductase (NADH) (NTRIRx)
   4 H+ + 3 NADH + Nitrite → H2O + 3 NAD+ + Ammonium hydroxide  (cytosol)
   Genes: WP_018635982.1 and WP_035740286.1 and WP_035741536.1

8. Nitrite reductase (NADPH) (NTRIRy), EC 1.7.1.4
   4 H+ + 3 NADPH + Nitrite → H2O + 3 NADP+ + Ammonium hydroxide  (cytosol)
   Genes: WP_018635982.1 and WP_035740286.1 and WP_035741536.1

9. Nitric oxide dioxygenase (NODOy), EC 1.14.12.17
   NADPH + 2 Nitric oxide + 2 O2 → H+ + NADP+ + 2 Nitrate  (cytosol)
   Genes: WP_018639058.1

10. Nitrite Reductase (Menaquinole-8, periplasm) (NTRIR4pp)
   3 Menaquinol 8 [cytosol] + 2 H+ [periplasm] + Nitrite [periplasm] → 3 Menaquinone 8 [cytosol] + 2 H2O [periplasm] + Ammonium [periplasm]

11. Ureidoglycolate hydrolase (UGLYCH), EC 3.5.3.19
   2 H+ + H2O + (-)-Ureidoglycolate → CO2 + Glyoxylate + 2 Ammonium  (cytosol)

Genes: WP_018637251.1, WP_018639686.1, WP_018636090.1, WP_018634887.1, WP_018639970.1, WP_018636008.1, WP_018639058.1, WP_018635982.1, WP_035740286.1, WP_035741536.1